Organism: Sequoiadendron giganteum
Source: MapMan bin assignment (PLAZA 5.0)

Genes assigned to this bin (1):
- SEGI_20485

MapMan bin: RNA processing > mRNA silencing > miRNA pathway > miRNA uridylation and cytidylation > uridylyltransferase (URT1)
Identifier: 16.9.2.9.2
Parent bin: RNA processing > mRNA silencing > miRNA pathway > miRNA uridylation and cytidylation
